EMBL GEMs Paraburkholderia caballeronis TNe 841: Anaplerotic Reactions
Organism: Paraburkholderia caballeronis TNe 841
7 reactions and 9 genes.
The model file names no subsystems; reactions are grouped by the subsystem or pathway that their identifiers have in BiGG, VMH, KEGG or MetaCyc, so a group may be only a fragment of its pathway.

1. Isocitrate lyase (ICL), EC 4.1.3.1
   Isocitrate => Glyoxylate + Succinate  (cytosol)
   Genes: WP_090543841.1

2. Malate synthase (MALS), EC 2.3.3.9
   Acetyl-CoA + Glyoxylate + H2O => CoA + H+ + L-Malate  (cytosol)
   Genes: WP_090552611.1

3. Malic enzyme (NADP) (ME2), EC 1.1.1.40
   L-Malate + NADP+ => CO2 + NADPH + Pyruvate  (cytosol)
   Genes: WP_090541935.1

4. Inorganic diphosphatase (PPA), EC 3.6.1.1
   H2O + Diphosphate => H+ + 2 Phosphate  (cytosol)
   Genes: WP_090544551.1 or WP_090545787.1 or WP_090547166.1 or WP_090552185.1

5. Inorganic triphosphatase (PPA2), EC 3.6.1.25
   H2O + Inorganic triphosphate => H+ + Phosphate + Diphosphate  (cytosol)
   Genes: WP_090544551.1 or WP_090547166.1

6. Phosphoenolpyruvate carboxylase (PPC), EC 4.1.1.31
   CO2 + H2O + Phosphoenolpyruvate => H+ + Oxaloacetate + Phosphate  (cytosol)
   Genes: WP_090547091.1

7. Phosphoenolpyruvate carboxykinase (PPCK), EC 4.1.1.49
   ATP + Oxaloacetate => ADP + CO2 + Phosphoenolpyruvate  (cytosol)
   Genes: WP_090541231.1